Organism: Ovis aries

Ligands in cell-cell communication lists:
[this receptor]: listed by ConnectomeDB2025; inferred from the human pair; PMID 8394372

Receptor: PTPRM